Organism: Aquilegia oxysepala
Source: MapMan bin assignment (PLAZA 5.0)

Genes assigned to this bin (2):
- Aqoxy6G00116
- Aqoxy7G03636

MapMan bin: Cell cycle organisation > DNA replication > telomere replication > telomerase ribonucleoprotein complex > associated component POT
Identifier: 13.2.5.1.2
Parent bin: Cell cycle organisation > DNA replication > telomere replication > telomerase ribonucleoprotein complex
